Thiamine diphosphate biosynthesis in Nocardioides perillae

Class: Cofactor biosynthesis. Proteins placed by automatic annotation (unreviewed entries).

Sub-pathway: 4-amino-2-methyl-5-diphosphomethylpyrimidine from 5-amino-1-(5-phospho-D-ribosyl)imidazole
Step 2 of 3: hydroxymethylpyrimidine kinase (EC 2.7.1.49); phosphooxymethylpyrimidine kinase (EC 2.7.4.7). Genes: BJ989_003046 (A0A7Y9UN22)
  4-amino-5-hydroxymethyl-2-methylpyrimidine + ATP = 4-amino-2-methyl-5-(phosphooxymethyl)pyrimidine + ADP + H(+) [RHEA:23096]
  4-amino-2-methyl-5-(phosphooxymethyl)pyrimidine + ATP = 4-amino-2-methyl-5-(diphosphooxymethyl)pyrimidine + ADP [RHEA:19893]

Sub-pathway: thiamine phosphate from 4-amino-2-methyl-5-diphosphomethylpyrimidine and 4-methyl-5-(2-phosphoethyl)-thiazole
Step 1 of 1: thiamine phosphate synthase (EC 2.5.1.3). Genes: thiE (BJ989_003051, A0A7Y9RXW7)
  4-methyl-5-(2-phosphooxyethyl)-thiazole + 4-amino-2-methyl-5-(diphosphooxymethyl)pyrimidine + H(+) = thiamine phosphate + diphosphate [RHEA:22328]
  2-(2-carboxy-4-methylthiazol-5-yl)ethyl phosphate + 4-amino-2-methyl-5-(diphosphooxymethyl)pyrimidine + 2 H(+) = thiamine phosphate + CO2 + diphosphate [RHEA:47848]
  2-[(2R,5Z)-2-carboxy-4-methylthiazol-5(2H)-ylidene]ethyl phosphate + 4-amino-2-methyl-5-(diphosphooxymethyl)pyrimidine + 2 H(+) = thiamine phosphate + CO2 + diphosphate [RHEA:47844]

Sub-pathway: thiamine diphosphate from thiamine phosphate
Step 1 of 1: thiamine-phosphate kinase (EC 2.7.4.16). Genes: thiL (BJ989_002725, A0A7Y9RTP3)
  thiamine phosphate + ATP = thiamine diphosphate + ADP [RHEA:15913]

Not placed at a step:
Member: phosphomethylpyrimidine synthase (EC 4.1.99.17). Genes: thiC (BJ989_003045, A0A7Y9UNR0)
  5-amino-1-(5-phospho-beta-D-ribosyl)imidazole + S-adenosyl-L-methionine = 4-amino-2-methyl-5-(phosphooxymethyl)pyrimidine + CO + 5'-deoxyadenosine + formate + L-methionine + 3 H(+) [RHEA:24840]
Member: thiazole synthase (EC 2.8.1.10). Genes: thiG (BJ989_003048, A0A7Y9USX5)
  [ThiS sulfur-carrier protein]-C-terminal-Gly-aminoethanethioate + 2-iminoacetate + 1-deoxy-D-xylulose 5-phosphate = [ThiS sulfur-carrier protein]-C-terminal Gly-Gly + 2-[(2R,5Z)-2-carboxy-4-methylthiazol-5(2H)-ylidene]ethyl phosphate + 2 H2O + H(+) [RHEA:26297]
